# Arginine biosynthesis - Azoarcus sp. DD4
KEGG pathway azr00220
Organism: Azoarcus sp. DD4 (Prokaryotes > Bacteria > Betaproteobacteria > Azoarcus)
Projected from a reference pathway through KEGG orthologs, so not all of it need apply to this organism.
Class: Metabolism > Amino acid metabolism

[Ornithine biosynthesis, glutamate => ornithine (module M00028, complete in this genome)]
(1) L-Glutamate => N-Acetyl-L-glutamate. Acetyl-CoA + L-Glutamate <=> CoA + N-Acetyl-L-glutamate (R00259, EC 2.3.1.1). Catalysed by glutamate N-acetyltransferase / amino-acid N-acetyltransferase: CJ010_05390; amino-acid N-acetyltransferase: CJ010_17740.
(2) N-Acetyl-L-glutamate => N-Acetyl-L-glutamate 5-phosphate. ATP + N-Acetyl-L-glutamate <=> ADP + N-Acetyl-L-glutamate 5-phosphate (R02649, EC 2.7.2.8). Catalysed by acetylglutamate kinase: argB (CJ010_19945).
(3) N-Acetyl-L-glutamate 5-phosphate => N-Acetyl-L-glutamate 5-semialdehyde. N-Acetyl-L-glutamate 5-semialdehyde + Orthophosphate + NADP+ <=> N-Acetyl-L-glutamate 5-phosphate + NADPH + H+ (R03443, EC 1.2.1.38). Catalysed by N-acetyl-gamma-glutamyl-phosphate reductase: argC (CJ010_24580).
(4) N-Acetyl-L-glutamate 5-semialdehyde => N-Acetylornithine. N-Acetylornithine + 2-Oxoglutarate <=> N-Acetyl-L-glutamate 5-semialdehyde + L-Glutamate (R02283, EC 2.6.1.11). Catalysed by acetylornithine/N-succinyldiaminopimelate aminotransferase: CJ010_07365, CJ010_13860.
(5) N-Acetylornithine <=> L-Ornithine. N-Acetylornithine + L-Glutamate <=> L-Ornithine + N-Acetyl-L-glutamate (R02282, EC 2.3.1.35). Catalysed by glutamate N-acetyltransferase / amino-acid N-acetyltransferase: CJ010_05390.

[Arginine biosynthesis, ornithine => arginine (module M00844, complete in this genome)]
(1) Carbamoyl phosphate + L-Ornithine => L-Citrulline. Carbamoyl phosphate + L-Ornithine <=> Orthophosphate + L-Citrulline (R01398, EC 2.1.3.3). Catalysed by ornithine carbamoyltransferase: argF (CJ010_13855).
(2) L-Citrulline + L-Aspartate => N-(L-Arginino)succinate. ATP + L-Citrulline + L-Aspartate <=> AMP + Diphosphate + N-(L-Arginino)succinate (R01954, EC 6.3.4.5). Catalysed by argininosuccinate synthase: CJ010_13850.
(3) N-(L-Arginino)succinate => L-Arginine + Fumarate. N-(L-Arginino)succinate <=> Fumarate + L-Arginine (R01086, EC 4.3.2.1). Catalysed by argininosuccinate lyase: argH (CJ010_05990).

[Ornithine-ammonia cycle (module M00978, partly present)]
(1) Ammonia => L-Glutamine. ATP + L-Glutamate + Ammonia <=> ADP + Orthophosphate + L-Glutamine (R00253, EC 6.3.1.2). Catalysed by glutamine synthetase: CJ010_07340.
(2) L-Glutamine => Carbamoyl phosphate. 2 ATP + L-Glutamine + HCO3- + H2O <=> 2 ADP + Orthophosphate + L-Glutamate + Carbamoyl phosphate (R00575, EC 6.3.5.5). Catalysed by carbamoyl-phosphate synthase large subunit: carB (CJ010_08635); carbamoyl-phosphate synthase small subunit: CJ010_08630.
(3) Carbamoyl phosphate => L-Citrulline. Reaction R01398 (argF), as in step 1 of module M00844.
(4) L-Citrulline => N-(L-Arginino)succinate. Reaction R01954 (CJ010_13850), as in step 2 of module M00844.
(5) N-(L-Arginino)succinate => L-Arginine. Reaction R01086 (argH), as in step 3 of module M00844.
(6) L-Arginine => CO2 + Ammonia. Reaction R13308. No gene is listed for this step.

[Further reactions]
* L-Glutamine => Ammonia. L-Glutamine + H2O <=> L-Glutamate + Ammonia (R00256, EC 3.5.1.38, 6.3.5.5). Catalysed by carbamoyl-phosphate synthase large subunit: carB; carbamoyl-phosphate synthase small subunit: CJ010_08630; glutamin-(asparagin-)ase: CJ010_02915.
* Urea-1-carboxylate => CO2. Urea-1-carboxylate + H2O <=> 2 CO2 + 2 Ammonia (R00005, EC 3.5.1.54). Catalysed by allophanate hydrolase: atzF (CJ010_24890).
* Urea => Ammonia + HCO3-. Urea + 2 H2O <=> HCO3- + 2 Ammonia (R13420, EC 3.5.1.5). Catalysed by urease subunit alpha: ureC (CJ010_21250); urease subunit beta: CJ010_21255; urease subunit gamma: ureA (CJ010_21260).
* 2-Oxoglutarate => L-Glutamate. L-Alanine + 2-Oxoglutarate <=> Pyruvate + L-Glutamate (R00258, EC 2.6.1.2). Catalysed by alanine-synthesizing transaminase: CJ010_13300.

[Compounds on the reference map, across all species]
CO2; Ammonia; L-Glutamate; 2-Oxoglutarate; L-Aspartate; L-Arginine; L-Glutamine; L-Ornithine; Urea; Fumarate; Carbamoyl phosphate; HCO3-; L-Citrulline; N-Acetylornithine; N-Acetyl-L-glutamate; Urea-1-carboxylate; N-Acetyl-L-glutamate 5-semialdehyde; N-(L-Arginino)succinate; N-Acetyl-L-glutamate 5-phosphate; N-Acetyl-L-citrulline; LysW-L-glutamate; LysW-L-glutamyl 5-phosphate; LysW-L-glutamate 5-semialdehyde; LysW-L-ornithine

[Modules complete in this genome]
* Ornithine biosynthesis, glutamate => ornithine (M00028)
* Arginine biosynthesis, ornithine => arginine (M00844)

[Related pathways]
* Citrate cycle (TCA cycle); Pyrimidine metabolism; Alanine, aspartate and glutamate metabolism; Arginine and proline metabolism; D-Amino acid metabolism; Nitrogen metabolism
